Histidine metabolism - Microvirga ossetica
KEGG pathway moc00340
Organism: Microvirga ossetica (Prokaryotes > Bacteria > Alphaproteobacteria > Microvirga)
Genes are placed on KEGG's reference pathway by orthology. The organism may not use every step.
Class: Metabolism > Amino acid metabolism

Histidine biosynthesis, PRPP => histidine (module M00026, complete in this genome)
1) 5-Phospho-alpha-D-ribose 1-diphosphate <=> 1-(5-Phospho-D-ribosyl)-ATP. 1-(5-Phospho-D-ribosyl)-ATP + Diphosphate <=> ATP + 5-Phospho-alpha-D-ribose 1-diphosphate (R01071, EC 2.4.2.17). Catalysed by ATP phosphoribosyltransferase: BB934_06760; ATP phosphoribosyltransferase regulatory subunit: BB934_06755.
2) 1-(5-Phospho-D-ribosyl)-ATP => Phosphoribosyl-AMP. 1-(5-Phospho-D-ribosyl)-ATP + H2O <=> Phosphoribosyl-AMP + Diphosphate (R04035, EC 3.6.1.31). Catalysed by phosphoribosyl-ATP pyrophosphohydrolase: BB934_12715.
3) Phosphoribosyl-AMP => 5-(5-Phospho-D-ribosylaminoformimino)-1-(5-phosphoribosyl)-imidazole-4-carboxamide. Phosphoribosyl-AMP + H2O <=> 5-(5-Phospho-D-ribosylaminoformimino)-1-(5-phosphoribosyl)-imidazole-4-carboxamide (R04037, EC 3.5.4.19). Catalysed by phosphoribosyl-AMP cyclohydrolase: BB934_20690.
4) 5-(5-Phospho-D-ribosylaminoformimino)-1-(5-phosphoribosyl)-imidazole-4-carboxamide <=> N-(5'-Phospho-D-1'-ribulosylformimino)-5-amino-1-(5''-phospho-D-ribosyl)-4-imidazolecarboxamide (R04640, EC 5.3.1.16). Catalysed by phosphoribosylformimino-5-aminoimidazole carboxamide ribotide isomerase: BB934_12700.
5) N-(5'-Phospho-D-1'-ribulosylformimino)-5-amino-1-(5''-phospho-D-ribosyl)-4-imidazolecarboxamide => D-erythro-1-(Imidazol-4-yl)glycerol 3-phosphate. N-(5'-Phospho-D-1'-ribulosylformimino)-5-amino-1-(5''-phospho-D-ribosyl)-4-imidazolecarboxamide + L-Glutamine <=> D-erythro-1-(Imidazol-4-yl)glycerol 3-phosphate + 1-(5'-Phosphoribosyl)-5-amino-4-imidazolecarboxamide + L-Glutamate (R04558, EC 4.3.2.10). Catalysed by imidazole glycerol-phosphate synthase subunit HisF: BB934_12705; imidazole glycerol-phosphate synthase subunit HisH: BB934_12695.
6) D-erythro-1-(Imidazol-4-yl)glycerol 3-phosphate => 3-(Imidazol-4-yl)-2-oxopropyl phosphate. D-erythro-1-(Imidazol-4-yl)glycerol 3-phosphate <=> 3-(Imidazol-4-yl)-2-oxopropyl phosphate + H2O (R03457, EC 4.2.1.19). Catalysed by imidazoleglycerol-phosphate dehydratase: BB934_12685.
7) 3-(Imidazol-4-yl)-2-oxopropyl phosphate <=> L-Histidinol phosphate. L-Histidinol phosphate + 2-Oxoglutarate <=> 3-(Imidazol-4-yl)-2-oxopropyl phosphate + L-Glutamate (R03243, EC 2.6.1.9). Catalysed by histidinol-phosphate aminotransferase: BB934_14515.
8) L-Histidinol phosphate => L-Histidinol. L-Histidinol phosphate + H2O <=> L-Histidinol + Orthophosphate (R03013, EC 3.1.3.15). Catalysed by histidinol-phosphatase: BB934_09060.
9) L-Histidinol => L-Histidinal. L-Histidinol + NAD+ <=> L-Histidinal + NADH + H+ (R03012, EC 1.1.1.23). Catalysed by histidinol dehydrogenase: BB934_07140.
10) L-Histidinal => L-Histidine. L-Histidinal + H2O + NAD+ <=> L-Histidine + NADH + H+ (R01163, EC 1.1.1.23). Catalysed by histidinol dehydrogenase: BB934_07140.

Histidine degradation, histidine => N-formiminoglutamate => glutamate (module M00045, complete in this genome)
1) L-Histidine => Urocanate. L-Histidine <=> Urocanate + Ammonia (R01168, EC 4.3.1.3). Catalysed by histidine ammonia-lyase: BB934_02775, BB934_10645.
2) Urocanate => 4-Imidazolone-5-propanoate. 4-Imidazolone-5-propanoate <=> Urocanate + H2O (R02914, EC 4.2.1.49). Catalysed by urocanate hydratase: BB934_02785.
3) 4-Imidazolone-5-propanoate => N-Formimino-L-glutamate. 4-Imidazolone-5-propanoate + H2O <=> N-Formimino-L-glutamate (R02288, EC 3.5.2.7). Catalysed by imidazolonepropionase: BB934_02770.
4) N-Formimino-L-glutamate => N-Formyl-L-glutamate. N-Formimino-L-glutamate + H2O <=> N-Formyl-L-glutamate + Ammonia (R02286, EC 3.5.3.13). Catalysed by formimidoylglutamate deiminase: BB934_02765.
5) N-Formyl-L-glutamate => L-Glutamate. N-Formyl-L-glutamate + H2O <=> Formate + L-Glutamate (R00525, EC 3.5.1.68). Catalysed by N-formylglutamate deformylase: BB934_02780.

Further reactions
  Imidazole-4-acetaldehyde => Imidazole-4-acetate. Imidazole-4-acetaldehyde + NAD+ + H2O <=> Imidazole-4-acetate + NADH + H+ (R04065, EC 1.2.1.3). Catalysed by aldehyde dehydrogenase (NAD+): BB934_23695, BB934_41980, BB934_36160, BB934_22530.
  N-Methylhistamine => Methylimidazole acetaldehyde. N-Methylhistamine + H2O + Oxygen <=> Methylimidazole acetaldehyde + Ammonia + Hydrogen peroxide (R04674, EC 1.4.3.4). Catalysed by monoamine oxidase: BB934_40295.

Modules complete in this genome
  Histidine biosynthesis, PRPP => histidine (M00026)
  Histidine degradation, histidine => N-formiminoglutamate => glutamate (M00045)
